2259134.3 (emmamglass/ProbioticsAndWomensHealth): Riboflavin metabolism
Organism: Sutterella megalosphaeroides
10 reactions and 8 genes.
The model file names no subsystems; reactions are grouped by the subsystem or pathway that their identifiers have in BiGG, VMH, KEGG or MetaCyc, so a group may be only a fragment of its pathway.
Identifiers like nok:FAY22_13060 are KEGG genes, often of other species, which seem to stand in for this genome's matching genes.

reaction | equation | compartment | EC | gene rule | PMID
5-amino-6-(5-phosphoribitylamino)uracil phosphatase | 5-Amino-6--5-phosphoribitylaminouracil + H2O -> 4--1-D-Ribitylamino-5-aminouracil + Phosphate | cytosol | 3.1.3.-, 3.1.3.104 | nok:FAY22_13060 | -
5-amino-6-(D-ribitylamino)uracil butanedionetransferase | 3-4-dihydroxy-2-butanone4-phosphate + 4--1-D-Ribitylamino-5-aminouracil -> 6-7-Dimethyl-8--1-D-ribityllumazine + 2 H2O + Phosphate + H+ | cytosol | 2.5.1.78 | sutt:SUTMEG_03720 | -
6,7-Dimethyl-8-(1-D-ribityl)lumazine:6,7-dimethyl-8-(1-D-ribityl) | H+ + 2 6-7-Dimethyl-8--1-D-ribityllumazine -> Riboflavin + 4--1-D-Ribitylamino-5-aminouracil | cytosol | 2.5.1.9 | sutt:SUTMEG_03710 | -
ATP:riboflavin 5'-phosphotransferase | ATP + Riboflavin <-> ADP + FMN | cytosol | 2.7.1.26 | sutt:SUTMEG_05750 or sbr:SY1_23010 | -
Fmn Hydrolase | FMN + H2O -> Riboflavin + Phosphate + H+ | cytosol | 3.1.3.-, 3.1.3.102, 3.1.3.2 | nok:FAY22_13060 | -
ATP:FMN adenylyltransferase | ATP + FMN -> PPi + FAD | cytosol | 2.7.7.2 | sutt:SUTMEG_05750 or sbr:SY1_23010 | -
3,4-Dihydroxy-2-butanone 4-phosphate synthase | D-Ribulose5-phosphate -> Formate + H+ + 3-4-dihydroxy-2-butanone4-phosphate | cytosol | 4.1.99.12 | sutt:SUTMEG_06760 | -
5-Amino-6-(5-Phosphoribitylamino)Uracil:Nadp+ 1'-Oxidoreductase | NADP + 5-Amino-6--5-phosphoribitylaminouracil <-> NADPH + H+ + 5-Amino-6--5-phosphoribosylaminouracil | cytosol | 1.1.1.193 | sutt:SUTMEG_03700 | -
GTP 7,8-8,9-dihydrolase (diphosphate-forming) | 3 H2O + GTP -> PPi + Formate + 3 H+ + 2,5-Diamino-6-(5'-phosphoribosylamino)-4-pyrimidineone | cytosol | 3.5.4.25 | arn:CGK93_10245 | -
2,5-Diamino-6-hydroxy-4-(5-phosphoribosylamino)-pyrimidine 2-aminohydrolase | 2,5-Diamino-6-(5'-phosphoribosylamino)-4-pyrimidineone + H2O + H+ -> 5-Amino-6--5-phosphoribosylaminouracil + NH3 | cytosol | 3.5.4.26 | sutt:SUTMEG_03700 | -

Genes: nok:FAY22_13060, sutt:SUTMEG_03720, sutt:SUTMEG_05750, sbr:SY1_23010, sutt:SUTMEG_06760, sutt:SUTMEG_03710, sutt:SUTMEG_03700, arn:CGK93_10245